# Protein biosynthesis > organelle machinery > translation elongation > elongation factor (EF-P)

Organism: Marchantia polymorpha
Source: MapMan bin assignment (PLAZA 5.0)

Genes assigned to this bin (2):
- Mapoly0080s0087
- Mapoly0009s0101

Identifier: 17.7.4.4
Parent bin: Protein biosynthesis > organelle machinery > translation elongation
